7-cyano-7-deazaguanine biosynthesis in Pontivivens marinum

Class: Purine metabolism. Proteins placed by automatic annotation (unreviewed entries).

Member: 6-carboxytetrahydropterin synthase (EC 4.1.2.50). Genes: SAMN06273572_101378 (A0A2C9CLZ5)
  7,8-dihydroneopterin 3'-triphosphate + H2O = 6-carboxy-5,6,7,8-tetrahydropterin + triphosphate + acetaldehyde + 2 H(+) [RHEA:27966]
